Organism: Digitaria exilis
Source: MapMan bin assignment (PLAZA 5.0)

Co-regulator (1):
Dexi1A01G0003760

BHLH-Ib-class regulator (2):
Dexi5A01G0039080, Dexi5B01G0038810

MapMan bin: Nutrient uptake > metal homeostasis > copper > regulation
Identifier: 25.4.3.1
Parent bin: Nutrient uptake > metal homeostasis > copper
Child terms with annotated genes: Nutrient uptake > metal homeostasis > copper > regulation > copper homeostasis co-regulator (KIN17) (1); Nutrient uptake > metal homeostasis > copper > regulation > bHLH-Ib-class iron/copper homeostasis regulator (2)
